Sphingolipid metabolism in Saccharomyces pastorianus

Class: Lipid metabolism. Proteins placed by automatic annotation (unreviewed entries).

Member: 3-dehydrosphinganine reductase (EC 1.1.1.102). Genes: TSC10_1 (GRS66_000458, A0A6C1DNV5), TSC10_2 (GRS66_006933, A0A6C1E667)
  sphinganine + NADP(+) = 3-oxosphinganine + NADPH + H(+) [RHEA:22640]
